Pathway: ABC transporters - Mogibacterium diversum
KEGG pathway mdv02010
Organism: Mogibacterium diversum (Prokaryotes > Bacteria > Clostridia > Mogibacterium)
Projected from a reference pathway through KEGG orthologs, so not all of it need apply to this organism.
Class: Environmental Information Processing > Membrane transport

[Interactions and regulation (reference wiring, genes placed by orthology)]
  L-Glutamine is linked to the complex of C5Q96_00515 [glnQ] + C5Q96_00510 [glnP] + C5Q96_07865 [glnH] (relation type not given).
  Spermidine/Putrescine is linked to the complex of C5Q96_00700 [potA] + C5Q96_00705 [potB] + C5Q96_00710 [potC] + C5Q96_00715 [potD] (relation type not given).
  L-Valine/L-Leucine/L-Isoleucine is linked to C5Q96_01120 [livK] (relation type not given).
  Bacitracin is linked to the complex of C5Q96_02280 [braD] + C5Q96_02285 [braE] (relation type not given).
  D-Methionine is linked to the complex of C5Q96_05755 [metN] + C5Q96_05750 [metI] + C5Q96_05760 [metQ] (relation type not given).
  Zinc cation is linked to the complex of C5Q96_05365 [znuC] + C5Q96_05370 [znuB] + C5Q96_05360 [znuA] (relation type not given).
  Biotin is linked to C5Q96_01075 [bioY] (relation type not given).
  Biotin is linked to the complex of C5Q96_02035 [ecfT]/C5Q96_05545 [ecfT]/C5Q96_00425 [ecfT] + C5Q96_00415 [ecfA1] + C5Q96_01075 [bioY] + C5Q96_00420 [ecfA2] (relation type not given).

[Genes]
  C5Q96_00715: spermidine/putrescine ABC transporter substrate-binding protein [K11069]
  C5Q96_00710: putrescine aminotransferase [K11070]
  C5Q96_00705: ABC transporter permease [K11071]
  C5Q96_00700: spermidine/putrescine ABC transporter ATP-binding protein [K11072; EC 7.6.2.11]
  C5Q96_07865: glutamine ABC transporter permease [K10036]
  C5Q96_00510: amino acid ABC transporter permease [K10037]
  C5Q96_00515: peptide ABC transporter ATP-binding protein [K10038; EC 7.4.2.1]
  C5Q96_01120: hypothetical protein [K01999]
  C5Q96_05760: hypothetical protein [K02073]
  C5Q96_05750: methionine ABC transporter permease [K02072]
  C5Q96_05755: ABC transporter [K02071]
  C5Q96_05360: zinc ABC transporter substrate-binding protein [K09815]
  C5Q96_05370: ABC transporter [K09816]
  C5Q96_05365: ABC transporter [K09817; EC 7.2.2.20]
  C5Q96_01075: BioY family transporter [K03523]
  C5Q96_02035: energy-coupling factor transporter transmembrane protein EcfT [K16785]
  C5Q96_05545: transporter [K16785]
  C5Q96_00425: transporter [K16785]
  C5Q96_00415: energy-coupling factor transporter ATPase [K16786; EC 7.-.-.-]
  C5Q96_00420: energy-coupling factor transporter ATPase [K16787; EC 7.-.-.-]
  C5Q96_02285: ABC transporter permease [K19084]
  C5Q96_02280: ABC transporter ATP-binding protein [K19083]
  C5Q96_00525: ABC transporter permease [K09811]
  ftsE (C5Q96_00520): cell division ATP-binding protein FtsE [K09812]
  C5Q96_02020: ABC transporter ATP-binding protein [K14698; EC 7.-.-.-]
  C5Q96_05530: ABC transporter ATP-binding protein [K14698; EC 7.-.-.-]
  C5Q96_02025: ABC transporter [K14699; EC 7.-.-.-]
  C5Q96_05525: ABC transporter ATP-binding protein [K14699; EC 7.-.-.-]
  C5Q96_04140: ABC transporter [K18887]
  C5Q96_04135: multidrug ABC transporter ATP-binding protein [K18888]
